Organism: Pseudescherichia vulneris NBRC 102420. Proteins placed by automatic annotation (unreviewed entries).

Sub-pathway: 2-dehydro-3-deoxy-D-gluconate from pectin
Step 4 of 5: 5-dehydro-4-deoxy-D-glucuronate isomerase (EC 5.3.1.17). Genes: kduI (EV102420_02_02290, A0A090V035)
  5-dehydro-4-deoxy-D-glucuronate = 3-deoxy-D-glycero-2,5-hexodiulosonate [RHEA:23896]

Pathway: pectin degradation (glycan metabolism) in Pseudescherichia vulneris NBRC 102420.
